Tetrahydrofolate interconversion in Marilutibacter alkalisoli

Class: One-carbon metabolism. Proteins placed by automatic annotation (unreviewed entries).

Member: glycine hydroxymethyltransferase (EC 2.1.2.1). Genes: glyA (FKV23_13460, A0A514BVB4)
  (6R)-5,10-methylene-5,6,7,8-tetrahydrofolate + glycine + H2O = (6S)-5,6,7,8-tetrahydrofolate + L-serine [RHEA:15481]
Member: methylenetetrahydrofolate reductase (NADH) (EC 1.5.1.54); methylenetetrahydrofolate reductase [NAD(P)H] (EC 1.5.1.20). Genes: metF (FKV23_03395, A0A514BPE2)
  (6S)-5-methyl-5,6,7,8-tetrahydrofolate + NAD(+) = (6R)-5,10-methylene-5,6,7,8-tetrahydrofolate + NADH + H(+) [RHEA:19821]
Member: methylenetetrahydrofolate dehydrogenase (NADP(+)) (EC 1.5.1.5); methenyltetrahydrofolate cyclohydrolase (EC 3.5.4.9). Genes: folD (FKV23_08160, A0A514BRR6)
  (6R)-5,10-methylene-5,6,7,8-tetrahydrofolate + NADP(+) = (6R)-5,10-methenyltetrahydrofolate + NADPH [RHEA:22812]
  (6R)-5,10-methenyltetrahydrofolate + H2O = (6R)-10-formyltetrahydrofolate + H(+) [RHEA:23700]
